IMP biosynthesis via de novo pathway in Aspergillus steynii IBT 23096

Class: Purine metabolism. Proteins placed by automatic annotation (unreviewed entries).

Sub-pathway: 5-amino-1-(5-phospho-D-ribosyl)imidazole from N(2)-formyl-N(1)-(5-phospho-D-ribosyl)glycinamide
Step 1 of 2: phosphoribosylformylglycinamidine synthase (EC 6.3.5.3). Genes: P170DRAFT_506909 (A0A2I2GGK0)
  N(2)-formyl-N(1)-(5-phospho-beta-D-ribosyl)glycinamide + L-glutamine + ATP + H2O = 2-formamido-N(1)-(5-O-phospho-beta-D-ribosyl)acetamidine + L-glutamate + ADP + phosphate + H(+) [RHEA:17129]
Step 2 of 2: phosphoribosylformylglycinamidine cyclo-ligase (EC 6.3.3.1); phosphoribosylamine--glycine ligase (EC 6.3.4.13). Genes: P170DRAFT_408812 (A0A2I2G9E5)
  2-formamido-N(1)-(5-O-phospho-beta-D-ribosyl)acetamidine + ATP = 5-amino-1-(5-phospho-beta-D-ribosyl)imidazole + ADP + phosphate + H(+) [RHEA:23032]
  5-phospho-beta-D-ribosylamine + glycine + ATP = N(1)-(5-phospho-beta-D-ribosyl)glycinamide + ADP + phosphate + H(+) [RHEA:17453]

Sub-pathway: 5-amino-1-(5-phospho-D-ribosyl)imidazole-4-carboxylate from 5-amino-1-(5-phospho-D-ribosyl)imidazole (carboxylase route)
Step 1 of 1: phosphoribosylaminoimidazole carboxylase (EC 4.1.1.21). Genes: P170DRAFT_461166 (A0A2I2GQW6)
  5-amino-1-(5-phospho-D-ribosyl)imidazole-4-carboxylate + H(+) = 5-amino-1-(5-phospho-beta-D-ribosyl)imidazole + CO2 [RHEA:10792]

Sub-pathway: 5-amino-1-(5-phospho-D-ribosyl)imidazole-4-carboxamide from 5-amino-1-(5-phospho-D-ribosyl)imidazole-4-carboxylate
Step 2 of 2: adenylosuccinate lyase (EC 4.3.2.2). Genes: P170DRAFT_465410 (A0A2I2G4T0)
  (2S)-2-[5-amino-1-(5-phospho-beta-D-ribosyl)imidazole-4-carboxamido]succinate = 5-amino-1-(5-phospho-beta-D-ribosyl)imidazole-4-carboxamide + fumarate [RHEA:23920]
  N(6)-(1,2-dicarboxyethyl)-AMP = fumarate + AMP [RHEA:16853]

Sub-pathway: IMP from 5-formamido-1-(5-phospho-D-ribosyl)imidazole-4-carboxamide
Step 1 of 1: IMP cyclohydrolase (EC 3.5.4.10); phosphoribosylaminoimidazolecarboxamide formyltransferase (EC 2.1.2.3). Genes: P170DRAFT_432136 (A0A2I2GNP6)
  IMP + H2O = 5-formamido-1-(5-phospho-D-ribosyl)imidazole-4-carboxamide [RHEA:18445]
  (6R)-10-formyltetrahydrofolate + 5-amino-1-(5-phospho-beta-D-ribosyl)imidazole-4-carboxamide = 5-formamido-1-(5-phospho-D-ribosyl)imidazole-4-carboxamide + (6S)-5,6,7,8-tetrahydrofolate [RHEA:22192]

Not placed at a step:
Other members. Genes: P170DRAFT_447045 (A0A2I2G920), P170DRAFT_402429 (A0A2I2GHJ7)
